EMBL GEMs Gracilibacillus lacisalsi DSM 19029: Histidine metabolism
Organism: Gracilibacillus lacisalsi DSM 19029
10 reactions and 11 genes.
The model file names no subsystems; reactions are grouped by the subsystem or pathway that their identifiers have in BiGG, VMH, KEGG or MetaCyc, so a group may be only a fragment of its pathway.

reaction | equation | compartment | EC | gene rule | PMID
Allantoate amidinohydrolase  reversible | Allantoate + H2O ⇌ (-)-Ureidoglycolate + Urea | cytosol | 3.5.3.4 | WP_018931869.1 | -
Histidinol-phosphatase | H2O + L-Histidinol phosphate → L-Histidinol + Phosphate | cytosol | 3.1.3.15 | WP_018934003.1 | -
Histidinol dehydrogenase | H2O + L-Histidinol + 2 NAD+ → 3 H+ + L-Histidine + 2 NADH | cytosol | 1.1.1.23 | WP_018934000.1 | -
Phosphoribosylpyrophosphate synthetase | ATP + Alpha-D-Ribose 5-phosphate ⇌ AMP + H+ + 5-Phospho-alpha-D-ribose 1-diphosphate | cytosol | 2.7.6.1 | WP_018931159.1 or WP_018934287.1 | -
ATP phosphoribosyltransferase | ATP + 5-Phospho-alpha-D-ribose 1-diphosphate → Diphosphate + 1-(5-Phosphoribosyl)-ATP | cytosol | 2.4.2.17 | WP_018934001.1 | -
Phosphoribosyl-ATP pyrophosphatase | H2O + 1-(5-Phosphoribosyl)-ATP → H+ + Diphosphate + 1-(5-Phosphoribosyl)-AMP | cytosol | 3.6.1.31 | WP_018933996.1 | -
Phosphoribosyl-AMP cyclohydrolase | H2O + 1-(5-Phosphoribosyl)-AMP → 1-(5-Phosphoribosyl)-5-[(5-phosphoribosylamino)methylideneamino]imidazole-4-carboxamide | cytosol | 3.5.4.19 | WP_018933996.1 | -
1-(5-phosphoribosyl)-5-[(5-phosphoribosylamino)methylideneamino)imidazole-4-carboxamide isomerase | 1-(5-Phosphoribosyl)-5-[(5-phosphoribosylamino)methylideneamino]imidazole-4-carboxamide ⇌ 5-[(5-phospho-1-deoxyribulos-1-ylamino)methylideneamino]-1-(5-phosphoribosyl)imidazole-4-carboxamide | cytosol | 5.3.1.16 | WP_018932889.1 | -
Imidazole-glycerol-3-phosphate synthase | L-Glutamine + 5-[(5-phospho-1-deoxyribulos-1-ylamino)methylideneamino]-1-(5-phosphoribosyl)imidazole-4-carboxamide → 5-Amino-1-(5-Phospho-D-ribosyl)imidazole-4-carboxamide + D-erythro-1-(Imidazol-4-yl)glycerol 3-phosphate + L-Glutamate + H+ | cytosol | 4.1.3.- | WP_018933997.1 or (WP_018933997.1 and WP_018933998.1) | -
Imidazoleglycerol-phosphate dehydratase | D-erythro-1-(Imidazol-4-yl)glycerol 3-phosphate → H2O + 3-(Imidazol-4-yl)-2-oxopropyl phosphate | cytosol | 4.2.1.19 | WP_018933999.1 | -